NAD Metabolism in Clostridium caminithermale DSM 15212
Subsystem of EMBL GEMs Clostridium caminithermale DSM 15212, a genome-scale metabolic model of Clostridium caminithermale DSM 15212. It holds 4 reactions and 3 genes.
The model file names no subsystems; reactions are grouped by the subsystem or pathway that their identifiers have in BiGG, VMH, KEGG or MetaCyc, so a group may be only a fragment of its pathway.

reaction | equation | compartment | EC | gene rule | PMID
Nicotinate-mononucleotide adenylyltransferase | ATP + Deamino-NAD+ + L-Glutamine + H2O → AMP + L-Glutamate + H+ + NAD+ + Diphosphate | cytosol | 6.3.5.1 | WP_073149688.1 | -
Nicotinamide ribonucleotide phosphohydrolase | H2O + NMN → Phosphate + N Ribosylnicotinamide C11H15N2O5 | cytosol | 3.1.3.5 | WP_073146298.1 or WP_073149848.1 | -
Nicotinate D-ribonucleotide synthase (ATP) | ATP + Nicotinate D-ribonucleoside → ADP + H+ + Nicotinate D-ribonucleotide | cytosol | 2.7.1.173 | WP_073149848.1 | -
5'-nucleotidase | H2O + Nicotinate D-ribonucleotide → Phosphate + Nicotinate D-ribonucleoside | cytosol | 3.1.3.5 | WP_073146298.1 | -